Porphyrin and chlorophyll metabolism in Pusillimonas sp. T7-7
Subsystem of KBase model GCF_000209655.1, a genome-scale metabolic model of Pusillimonas sp. T7-7. It holds 22 reactions and 12 genes.
The model file names no subsystems; reactions are grouped by the subsystem or pathway that their identifiers have in BiGG, VMH, KEGG or MetaCyc, so a group may be only a fragment of its pathway.

reaction | equation | compartment | EC | gene rule | PMID
Uroporphyrinogen I carboxy-lyase | 4 H+ + UroporphyrinogenI ⇌ 4 CO2 + CoproporphyrinogenI | cytosol | 4.1.1.37 | PT7_RS11865 | -
5-aminolevulinate hydro-lyase (adding 5-aminolevulinate and cyclizing; porphobilinogen-forming) | 2 5-Aminolevulinate → 2 H2O + H+ + Porphobilinogen | cytosol | 4.2.1.24 | PT7_RS13945 | -
porphobilinogen:(4-[2-carboxyethyl]-3-[carboxymethyl]pyrrol-2-yl)methyltransferase (hydrolysing) | H2O + 4 Porphobilinogen → 4 NH3 + Hydroxymethylbilane | cytosol | 2.5.1.61, 4.3.1.8 | PT7_RS06550 | -
Hydroxymethylbilane hydro-lyase(cyclizing) | Hydroxymethylbilane → H2O + UroporphyrinogenIII | cytosol | 4.2.1.75 | - | -
Uroporphyrinogen-III carboxy-lyase | 4 H+ + UroporphyrinogenIII ⇌ 4 CO2 + CoproporphyrinogenIII | cytosol | 4.1.1.37 | PT7_RS11865 | -
coproporphyrinogen-III:S-adenosyl-L-methionine oxidoreductase(decarboxylating) | 2 S-Adenosyl-L-methionine + CoproporphyrinogenIII ⇌ 2 CO2 + 2 L-Methionine + ProtoporphyrinogenIX + 2 5'-Deoxyadenosine | cytosol | 1.3.98.3, 1.3.99.22 | PT7_RS03050 | -
Coproporphyrinogen:oxygen oxidoreductase(decarboxylating) | O2 + 2 H+ + CoproporphyrinogenIII ⇌ 2 H2O + 2 CO2 + ProtoporphyrinogenIX | cytosol | 1.3.3.3 | PT7_RS07585 | -
Protoporphyrinogen-IX:oxygen oxidoreductase | 3 O2 + 2 ProtoporphyrinogenIX → 6 H2O + 2 Protoporphyrin | cytosol | 1.3.3.4 | - | -
protoheme ferro-lyase (protoporphyrin-forming) | Protoporphyrin + Fe2+ ⇌ Heme + 2 H+ | cytosol | 4.99.1.1 | PT7_RS09410 | -
protoheme IX farnesyltransferase | H2O + Heme + Farnesyldiphosphate ⇌ PPi + H+ + hemeO | cytosol | 2.5.1.- | PT7_RS13440 | -
(S)-4-Amino-5-oxopentanoate 4,5-aminomutase | 5-Aminolevulinate ⇌ L-Glutamate1-semialdehyde | cytosol | 5.4.3.8 | PT7_RS17025 | -
L-glutamate-semialdehyde: NADP+ oxidoreductase(L-glutamyl-tRNA(Glu)-forming) | NADPH + H+ + L-Glutamyl-tRNA-Glu ⇌ NADP + L-Glutamate1-semialdehyde + tRNA-Glu | cytosol | 1.2.1.70 | PT7_RS11970 | -
L-Glutamate:tRNA(Glu) ligase (AMP-forming) | ATP + L-Glutamate + tRNA-Glu → PPi + AMP + H+ + L-Glutamyl-tRNA-Glu | cytosol | 6.1.1.17, 6.1.1.24 | PT7_RS17170 | -
S-Adenosyl-L-methionine:uroporphyrin-III C-methyltransferase | 2 H+ + Siroheme ⇌ Sirohydrochlorin + Fe2+ | cytosol | 4.99.1.4 | PT7_RS00850 | -
Fe(II):oxygen oxidoreductase | O2 + 4 H+ + 4 Fe2+ ⇌ 2 H2O + 4 fe3 | cytosol | 1.16.3.1 | PT7_RS05775 | -
Nicotinate-nucleotide:dimethylbenzimidazole phospho-D-ribosyltransferase | Nicotinate ribonucleotide + Dimethylbenzimidazole → H+ + Niacin + alpha-Ribazole 5'-phosphate | cytosol | 2.4.2.21 | - | -
alpha-ribazole 5-phosphate phosphatase | H2O + alpha-Ribazole 5'-phosphate → Phosphate + alpha-Ribazole | cytosol | 3.1.3.73 | - | -
Adenosylcobalamin 5'-phosphate synthase | alpha-Ribazole + Adenosylcobinamide-GDP → H+ + GMP + Calomide | cytosol | 2.7.8.26 | - | -
S-Adenosyl-L-methionine:uroporphyrin-III C-methyltransferase | NAD + Precorrin 2 → NADH + 2 H+ + Sirohydrochlorin | cytosol | 1.3.1.76 | - | -
ATP:cobinamide Cobeta-adenosyltransferase | ATP + H+ + Cobinamide → Triphosphate + Adenosyl cobinamide | cytosol | 2.5.1.17 | - | -
Adenosyl cobinamide kinase | ATP + Adenosyl cobinamide → ADP + H+ + Adenosyl cobinamide phosphate | cytosol | 2.7.1.156 | - | -
Adenosyl cobinamide phosphate guanyltransferase | GTP + Adenosyl cobinamide phosphate → PPi + H+ + Adenosylcobinamide-GDP | cytosol | 2.7.7.62 | - | -